pyrimidine ribonucleosides salvage I

Organism: Quercus lobata
Source: ValleyoakCyc enzyme list, placed on PMN pathways by enzyme name (computationally predicted pathway/genome database)

Steps:
1. H+ + H2O + cytidine => uridine + ammonium (EC 3.5.4.5; CYTIDEAM2-RXN)
   enzyme: cytidine deaminase, encoded by QL02P062866
2. uridine + ATP => H+ + UMP + ADP (EC 2.7.1.48; URIDINEKIN-RXN)
   enzyme: uridine kinase, encoded by QL01P001482, QL08P002534, QL10P004071, QL10P021867, QL02P071668, QL12P042687, QL03P047893
3. cytidine + ATP => CMP + ADP + H+ (EC 2.7.1.48, 2.7.1.213; CYTIKIN-RXN)
   no enzyme is linked to this step in the database

Genes (8): QL02P062866, QL01P001482, UKL4, QL10P004071, QL10P021867, QL02P071668, QL12P042687, QL03P047893

Identifier: PWY-7193
Pathway class: Pyrimidine Nucleotide Salvage
Part of: superpathway of pyrimidine ribonucleosides salvage
Linked pathways: CMP -> CMP phosphorylation; UMP -> UTP and CTP de novo biosynthesis
Evidence in the reference record: experimental

Summary (from the reference record of this pathway):
General Background The essential ribonucleoside triphosphates (UTP and CTP) can be synthesized either de novo (see superpathway of pyrimidine ribonucleotides de novo biosynthesis) or by utilizing free pyrimidine bases (uracil and cytosine) or their nucleosides (uridine and cytidine) by importing them from the environment. Both free bases and nucleosides can be imported into the cell by specialized transporters [PMID 8982282, 22616996, 22857534]. On the other hand, nucleotides (which are phosphorylated) can not be imported due to their negative charge, and thus can not be salvaged from the environment. Salvage is very important for many types of organisms and cells. Studies with the plant Arabidopsis thaliana showed that uracil salvage is necessary for early development [PMID 19563437] and that uridine salvage plays a crucial role in photoassimilate allocation and partioning [PMID 21828290]. The inability to salvage uracil caused a light-dependent dramatic pale-green to albino phenotype, dwarfism and the inability to produce viable progeny in loss-of-function mutants [PMID 19563437]. In mammals it is generally accepted that only the liver and kidney maintain de novo pyrimidine and purine synthesis, and supply other tissues and organs, including the brain, with pyrimidine nucleosides (mainly uridine) and purine nucleosides and bases for nucleotide synthesis [PMID 11782482, 15772079, 16769123]. Any of the pyrimidine bases and pyrimidine nucleosides can in theory serve as a total source of pyrimidine for ribonucleoside triphosphates biosynthesis (and subsequently for deoxyribonucleoside triphosphates synthesis). It is well documented that yeast prefer to salvage nucleobases, while animals prefer the salvage of nucleosides. About This Pathway The key enzyme in this salvage pathway is uridine-cytidine kinase (also known as uridine kinase, EC 2.7.1.48). This enzyme catalyzes the phosphorylation of the nucleosides uridine and cytidine to their monophosphate forms. The enzyme is found in archaea, bacteria, fungi, plants and animals, although some differences exists among the enzymes. For example, the enzyme from Escherichia coli prefers GTP as the phosphate donor [PMID 211379], while the mammalian enzyme prefers ATP. The enzymes from Arabidopsis thaliana are dual-domain proteins, with the second domain resembling EC 2.4.2.9, uracil phosphoribosyltransferase, although they were shown to lack such activity [PMID 19563437]. Another enzyme that participates in the salvage of nucleosides is cytidine deaminase (EC 3.5.4.5). It has been shown in Escherichia coli that exogenously supplied cytidine is not directly converted to CMP. Instead, a very active cytidine deaminase converts it rapidly to uridine, which is phosphorylated to UMP, and eventually converted to UTP and CTP. However, exogenously supplied cytidine will be phosphorylated to CMP if cytidine deaminase is blocked by mutation. This pathway was shown to be the exclusive pyrimidine ribonucleoside salvage pathway operating in potato tubers [PMID 12244448].
